Pathway: Valine, leucine and isoleucine biosynthesis - Azospirillum doebereinerae
KEGG pathway adj00290
Organism: Azospirillum doebereinerae (Prokaryotes > Bacteria > Alphaproteobacteria > Azospirillum)
Derived from the reference map by orthology, which does not show that the pathway is active here.
Class: Metabolism > Amino acid metabolism

## Valine/isoleucine biosynthesis, pyruvate => valine / 2-oxobutanoate => isoleucine (module M00019, complete in this genome)
Step 1: Pyruvate => (S)-2-Acetolactate. (S)-2-Acetolactate + CO2 <=> 2 Pyruvate (R00226, EC 2.2.1.6). Catalysed by acetolactate synthase I/II/III large subunit: ACIU1J_03330, ACIU1J_03340, ACIU1J_21220; acetolactate synthase I/III small subunit: ilvN (ACIU1J_03325).
Step 2: (S)-2-Acetolactate <=> 3-Hydroxy-3-methyl-2-oxobutanoic acid (R05071, EC 1.1.1.86). Catalysed by ketol-acid reductoisomerase: ilvC (ACIU1J_03320).
Step 3: 3-Hydroxy-3-methyl-2-oxobutanoic acid <=> (R)-2,3-Dihydroxy-3-methylbutanoate. (R)-2,3-Dihydroxy-3-methylbutanoate + NADP+ <=> 3-Hydroxy-3-methyl-2-oxobutanoic acid + NADPH + H+ (R04440, EC 1.1.1.86). Catalysed by ketol-acid reductoisomerase: ilvC.
  Alternative to steps 2-3: (S)-2-Acetolactate => (R)-2,3-Dihydroxy-3-methylbutanoate. (R)-2,3-Dihydroxy-3-methylbutanoate + NADP+ <=> (S)-2-Acetolactate + NADPH + H+ (R04439, EC 1.1.1.86). Catalysed by ketol-acid reductoisomerase: ilvC.
Step 4: (R)-2,3-Dihydroxy-3-methylbutanoate => 3-Methyl-2-oxobutanoic acid. (R)-2,3-Dihydroxy-3-methylbutanoate <=> 3-Methyl-2-oxobutanoic acid + H2O (R04441, EC 4.2.1.9). Catalysed by dihydroxy-acid dehydratase: ilvD (ACIU1J_16850).
Step 5: 3-Methyl-2-oxobutanoic acid => L-Valine. L-Valine + 2-Oxoglutarate <=> 3-Methyl-2-oxobutanoic acid + L-Glutamate (R01214, EC 2.6.1.42). Catalysed by branched-chain amino acid aminotransferase: ACIU1J_08540, ACIU1J_14430, ACIU1J_25495.
Step 6: New starting compound: 2-Oxobutanoate => (S)-2-Aceto-2-hydroxybutanoate. Pyruvate + 2-Oxobutanoate <=> (S)-2-Aceto-2-hydroxybutanoate + CO2 (R08648, EC 2.2.1.6). Catalysed by acetolactate synthase I/II/III large subunit: ACIU1J_03330, ACIU1J_03340, ACIU1J_21220; acetolactate synthase I/III small subunit: ilvN.
Step 7: (S)-2-Aceto-2-hydroxybutanoate <=> (R)-3-Hydroxy-3-methyl-2-oxopentanoate (R05069, EC 1.1.1.86). Catalysed by ketol-acid reductoisomerase: ilvC.
Step 8: (R)-3-Hydroxy-3-methyl-2-oxopentanoate <=> (R)-2,3-Dihydroxy-3-methylpentanoate. (R)-2,3-Dihydroxy-3-methylpentanoate + NADP+ <=> (R)-3-Hydroxy-3-methyl-2-oxopentanoate + NADPH + H+ (R05068, EC 1.1.1.86). Catalysed by ketol-acid reductoisomerase: ilvC.
Step 9: (R)-2,3-Dihydroxy-3-methylpentanoate => (S)-3-Methyl-2-oxopentanoic acid. (R)-2,3-Dihydroxy-3-methylpentanoate <=> (S)-3-Methyl-2-oxopentanoic acid + H2O (R05070, EC 4.2.1.9). Catalysed by dihydroxy-acid dehydratase: ilvD.
Step 10: (S)-3-Methyl-2-oxopentanoic acid => L-Isoleucine. L-Isoleucine + 2-Oxoglutarate <=> (S)-3-Methyl-2-oxopentanoic acid + L-Glutamate (R02199, EC 2.6.1.42). Catalysed by branched-chain amino acid aminotransferase: ACIU1J_08540, ACIU1J_14430, ACIU1J_25495.

## Leucine biosynthesis, 2-oxoisovalerate => 2-oxoisocaproate (module M00432, complete in this genome)
Step 1: 3-Methyl-2-oxobutanoic acid + Acetyl-CoA => alpha-Isopropylmalate. alpha-Isopropylmalate + CoA <=> Acetyl-CoA + 3-Methyl-2-oxobutanoic acid + H2O (R01213, EC 2.3.3.13). Catalysed by 2-isopropylmalate synthase: cimA (ACIU1J_00830), leuA (ACIU1J_14020).
Step 2: alpha-Isopropylmalate <=> (2R,3S)-3-Isopropylmalate. alpha-Isopropylmalate <=> 2-Isopropylmaleate + H2O (R03968, EC 4.2.1.33). Catalysed by 3-isopropylmalate/(R)-2-methylmalate dehydratase large subunit: leuC (ACIU1J_09680), ACIU1J_22270; 3-isopropylmalate/(R)-2-methylmalate dehydratase small subunit: leuD (ACIU1J_07440), ACIU1J_22275. Then: (2R,3S)-3-Isopropylmalate <=> 2-Isopropylmaleate + H2O (R04001, EC 4.2.1.33). Catalysed by 3-isopropylmalate/(R)-2-methylmalate dehydratase large subunit: leuC, ACIU1J_22270; 3-isopropylmalate/(R)-2-methylmalate dehydratase small subunit: leuD, ACIU1J_22275.
Step 3: (2R,3S)-3-Isopropylmalate => 4-Methyl-2-oxopentanoate. (2R,3S)-3-Isopropylmalate + NAD+ <=> (2S)-2-Isopropyl-3-oxosuccinate + NADH + H+ (R04426, EC 1.1.1.85). Catalysed by 3-isopropylmalate dehydrogenase: leuB (ACIU1J_07435). Then: 4-Methyl-2-oxopentanoate + CO2 <=> (2S)-2-Isopropyl-3-oxosuccinate (R01652). Non-enzymatic.

## Isoleucine biosynthesis, pyruvate => 2-oxobutanoate (module M00535, partly present)
Step 1: Pyruvate => (R)-2-Methylmalate. Reaction R07399. No gene is listed for this step.
Step 2: (R)-2-Methylmalate => 2-Methylmaleate. (R)-2-Methylmalate <=> 2-Methylmaleate + H2O (R03896, EC 4.2.1.35). Catalysed by 3-isopropylmalate/(R)-2-methylmalate dehydratase large subunit: leuC, ACIU1J_22270; 3-isopropylmalate/(R)-2-methylmalate dehydratase small subunit: leuD, ACIU1J_22275.
Step 3: 2-Methylmaleate => D-erythro-3-Methylmalate. 2-Methylmaleate + H2O <=> D-erythro-3-Methylmalate (R03898, EC 4.2.1.35). Catalysed by 3-isopropylmalate/(R)-2-methylmalate dehydratase large subunit: leuC, ACIU1J_22270; 3-isopropylmalate/(R)-2-methylmalate dehydratase small subunit: leuD, ACIU1J_22275.
Step 4: D-erythro-3-Methylmalate => 2-Oxobutanoate. 2-Oxobutanoate + CO2 + NADH + H+ <=> D-erythro-3-Methylmalate + NAD+ (R00994, EC 1.1.1.85). Catalysed by 3-isopropylmalate dehydrogenase: leuB.

## Further reactions
  L-Threonine => 2-Oxobutanoate. L-Threonine <=> 2-Oxobutanoate + Ammonia (R00996, EC 4.3.1.19). Catalysed by threonine dehydratase: ACIU1J_04715, ilvA (ACIU1J_12240).
  3-Methyl-2-oxobutanoic acid => L-Valine. L-Valine + H2O + NAD+ <=> 3-Methyl-2-oxobutanoic acid + Ammonia + NADH + H+ (R01434, EC 1.4.1.9). Catalysed by leucine dehydrogenase: ACIU1J_20270.
  (S)-3-Methyl-2-oxopentanoic acid => L-Isoleucine. L-Isoleucine + NAD+ + H2O <=> (S)-3-Methyl-2-oxopentanoic acid + Ammonia + NADH + H+ (R02196, EC 1.4.1.9). Catalysed by leucine dehydrogenase: ACIU1J_20270.
  L-Leucine <=> 4-Methyl-2-oxopentanoate. L-Leucine + H2O + NAD+ <=> 4-Methyl-2-oxopentanoate + Ammonia + NADH + H+ (R01088, EC 1.4.1.9). Catalysed by leucine dehydrogenase: ACIU1J_20270.
  L-Leucine <=> 4-Methyl-2-oxopentanoate. L-Leucine + 2-Oxoglutarate <=> 4-Methyl-2-oxopentanoate + L-Glutamate (R01090, EC 2.6.1.42). Catalysed by branched-chain amino acid aminotransferase: ACIU1J_08540, ACIU1J_14430, ACIU1J_25495.

## Modules complete in this genome
  Valine/isoleucine biosynthesis, pyruvate => valine / 2-oxobutanoate => isoleucine (M00019)
  Isoleucine biosynthesis, threonine => 2-oxobutanoate => isoleucine (M00570)
  Leucine biosynthesis, 2-oxoisovalerate => 2-oxoisocaproate (M00432)
